One subsystem of AGORA2 Anaerococcus lactolyticus ATCC 51172, a genome-scale metabolic model of Anaerococcus lactolyticus ATCC 51172, version 2.01: 18 reactions and 3 genes.

reaction | equation | compartment | EC | gene rule | PMID
Hydrolysis of L-alanyl-L-aspartate | L-alanyl-L-aspartate + H2O ⇌ L-alanine + L-aspartate | cytosol | 3.4.11.23 | HMPREF0072_RS04305 or HMPREF0072_RS04365 or HMPREF0072_RS01580 | -
Hydrolysis of L-alanyl-L-glutamine | L-alanyl-L-glutamine + H2O ⇌ L-alanine + L-glutamine | cytosol | 3.4.11.23 | HMPREF0072_RS04305 or HMPREF0072_RS04365 or HMPREF0072_RS01580 | -
Hydrolysis of L-alanyl-L-glutamate | L-alanyl-L-glutamate + H2O ⇌ L-alanine + L-glutamate | cytosol | 3.4.11.23 | HMPREF0072_RS04305 or HMPREF0072_RS04365 or HMPREF0072_RS01580 | -
Hydrolysis of L-alanylglycine | L-alanylglycine + H2O ⇌ L-alanine + Glycine | cytosol | 3.4.11.23 | HMPREF0072_RS04305 or HMPREF0072_RS04365 or HMPREF0072_RS01580 | -
Hydrolysis of L-alanyl-L-histidine | L-alanyl-L-histidine + H2O ⇌ L-alanine + L-histidine | cytosol | 3.4.11.23 | HMPREF0072_RS04305 or HMPREF0072_RS04365 or HMPREF0072_RS01580 | -
Hydrolysis of L-alanyl-L-leucine | L-alanyl-L-leucine + H2O ⇌ L-alanine + L-leucine | cytosol | 3.4.11.23 | HMPREF0072_RS04305 or HMPREF0072_RS04365 or HMPREF0072_RS01580 | -
Hydrolysis of L-alanyl-L-threonine | L-alanyl-L-threonine + H2O ⇌ L-alanine + L-threonine | cytosol | 3.4.11.23 | HMPREF0072_RS04305 or HMPREF0072_RS04365 or HMPREF0072_RS01580 | -
Hydrolysis of L-methionyl-L-alanine | H2O + L-methionyl-L-alanine ⇌ L-alanine + L-methionine | cytosol | 3.4.11.23 | HMPREF0072_RS04305 or HMPREF0072_RS04365 or HMPREF0072_RS01580 | -
Hydrolysis of Glycyl-L-methionine | Glycyl-L-methionine + H2O ⇌ Glycine + L-methionine | cytosol | 3.4.11.23 | HMPREF0072_RS04305 or HMPREF0072_RS04365 or HMPREF0072_RS01580 | -
Hydrolysis of Glycyl-L-asparagine | Glycyl-L-asparagine + H2O ⇌ L-asparagine + Glycine | cytosol | 3.4.11.23 | HMPREF0072_RS04305 or HMPREF0072_RS04365 or HMPREF0072_RS01580 | -
Hydrolysis of Glycyl-L-aspartate | Glycyl-L-aspartate + H2O ⇌ L-aspartate + Glycine | cytosol | 3.4.11.23 | HMPREF0072_RS04305 or HMPREF0072_RS04365 or HMPREF0072_RS01580 | -
Hydrolysis of Glycyl-L-glutamine | Glycyl-L-glutamine + H2O ⇌ L-glutamine + Glycine | cytosol | 3.4.11.23 | HMPREF0072_RS04305 or HMPREF0072_RS04365 or HMPREF0072_RS01580 | -
Hydrolysis of Glycyl-L-glutamate | Glycyl-L-glutamate + H2O ⇌ L-glutamate + Glycine | cytosol | 3.4.11.23 | HMPREF0072_RS04305 or HMPREF0072_RS04365 or HMPREF0072_RS01580 | -
Hydrolysis of Glycylleucine | Glycylleucine + H2O ⇌ Glycine + L-leucine | cytosol | 3.4.11.2 | HMPREF0072_RS04305 or HMPREF0072_RS04365 or HMPREF0072_RS01580 | -
Hydrolysis of Glycylphenylalanine | Glycylphenylalanine + H2O ⇌ Glycine + L-phenylalanine | cytosol | 3.4.11.2 | HMPREF0072_RS04305 or HMPREF0072_RS04365 or HMPREF0072_RS01580 | -
Hydrolysis of Prolylglycine | Glycylproline + H2O ⇌ Glycine + L-proline | cytosol | 3.4.13.18 | HMPREF0072_RS04305 or HMPREF0072_RS04365 or HMPREF0072_RS01580 | -
Hydrolysis of Glycyl-L-tyrosine | Glycyl-L-tyrosine + H2O ⇌ Glycine + L-tyrosine | cytosol | 3.4.11.23 | HMPREF0072_RS04305 or HMPREF0072_RS04365 or HMPREF0072_RS01580 | -
Gly-Cys aminopeptidase | Gly-Cys + H2O → L-cysteine + Glycine | cytosol | - | HMPREF0072_RS04305 or HMPREF0072_RS04365 or HMPREF0072_RS01580 | -

Subsystem: Peptide metabolism